Regulon: Bostr.19046s0084 targets
Species: Boechera stricta
Database: PlantRegMap
Method: promoter motif matches that lie in conserved elements or pass the FunTFBS conservation filter

Targets with a functional binding site (FunTFBS) (3):
Bostr.23794s0033, Bostr.25219s0156, Bostr.26959s0025

Targets with a motif in a conserved element (14):
Bostr.0556s0439, Bostr.0568s0561, Bostr.11793s0094, Bostr.19424s0332, Bostr.23794s0408, Bostr.26675s0007, Bostr.28625s0264, Bostr.6251s0160, Bostr.6864s0285, Bostr.7128s0408, Bostr.7867s0759, Bostr.7867s1088, Bostr.7867s1221, Bostr.7867s1638
